Coenzyme metabolism > prenylquinone biosynthesis > 4-hydroxybenzoate biosynthesis
Medicago truncatula, MapMan bin assignment (PLAZA 5.0)

Identifier: 7.8.1
Parent bin: Coenzyme metabolism > prenylquinone biosynthesis
Child terms with annotated genes: Coenzyme metabolism > prenylquinone biosynthesis > 4-hydroxybenzoate biosynthesis > p-coumarate:CoA ligase (4CL) (4)

Coenzyme metabolism > prenylquinone biosynthesis > 4-hydroxybenzoate biosynthesis > p-coumarate:CoA ligase (4CL) (4):
Medtr2g105570 Medtr5g007640 Medtr4g128337 Medtr4g005750
